Glycine and Serine Metabolism in Nocardiopsis halotolerans DSM 44410
Subsystem of EMBL GEMs Nocardiopsis halotolerans DSM 44410, a genome-scale metabolic model of Nocardiopsis halotolerans DSM 44410. It holds 10 reactions and 11 genes.
The model file names no subsystems; reactions are grouped by the subsystem or pathway that their identifiers have in BiGG, VMH, KEGG or MetaCyc, so a group may be only a fragment of its pathway.

1. D-serine dehydrogenase
   NADP+ + D-Serine <=> 2-Aminomalonate semialdehyde + H+ + NADPH  (cytosol)
   Genes: WP_017572424.1

2. L-serine dehydrogenase, EC 1.1.1.276
   NADP+ + L-Serine <=> 2-Aminomalonate semialdehyde + H+ + NADPH  (cytosol)
   Genes: WP_017572424.1

3. Glycerate kinase, EC 2.7.1.31
   ATP + (R)-Glycerate => D-Glycerate 2-phosphate + ADP + H+  (cytosol)
   Genes: WP_017572642.1

4. Phosphoglycerate dehydrogenase, EC 1.1.1.95
   3-Phospho-D-glycerate + NAD+ => 3-Phosphohydroxypyruvate + H+ + NADH  (cytosol)
   Genes: WP_017570593.1

5. Phosphoserine transaminase, EC 2.6.1.52
   3-Phosphohydroxypyruvate + L-Glutamate => 2-Oxoglutarate + O-Phospho-L-serine  (cytosol)
   Genes: WP_040685001.1

6. Phosphoserine phosphatase (L-serine), EC 3.1.3.3
   H2O + O-Phospho-L-serine => Phosphate + L-Serine  (cytosol)
   Genes: WP_017572156.1 or WP_026122880.1

7. Glycine hydroxymethyltransferase, reversible, EC 2.1.2.1
   L-Serine + 5,6,7,8-Tetrahydrofolate <=> Glycine + H2O + 5,10-Methylenetetrahydrofolate  (cytosol)
   Genes: WP_017570088.1

8. Glycine C-acetyltransferase, EC 2.3.1.37
   Acetyl-CoA + Glycine <=> L-2-Amino-3-oxobutanoate + CoA  (cytosol)
   Genes: WP_017570419.1

9. L-serine deaminase, EC 4.3.1.19
   L-Serine => Ammonium + Pyruvate  (cytosol)
   Genes: WP_017570089.1 or WP_017573660.1

10. L-threonine dehydrogenase, EC 1.1.1.103
   NAD+ + L-Threonine => L-2-Amino-3-oxobutanoate + H+ + NADH  (cytosol)
   Genes: WP_017571283.1